A KEGG organism pathway
Organism: Caballeronia sp. SBC2 (Prokaryotes > Bacteria > Betaproteobacteria > Caballeronia)
Genes are placed on KEGG's reference pathway by orthology. The organism may not use every step.

[Reactions]
* 5-Oxopentanoate <=> Glutarate. 5-Oxopentanoate + NAD+ + H2O <=> Glutarate + NADH + H+ (R02401, EC 1.2.1.20). Catalysed by succinate-semialdehyde dehydrogenase / glutarate-semialdehyde dehydrogenase: gabD_1 (SBC2_37590), araE_1 (SBC2_46920), gabD_3 (SBC2_49730), davD (SBC2_54720), araE_2 (SBC2_55600).
* Glutarate + 2-Oxoglutarate => (S)-2-Hydroxyglutarate + Succinate. Glutarate + 2-Oxoglutarate + Oxygen <=> (S)-2-Hydroxyglutarate + Succinate + CO2 (R12216, EC 1.14.11.64). Catalysed by glutarate dioxygenase: glaH (SBC2_52260).
* (S)-2-Hydroxyglutarate => 2-Oxoglutarate. (S)-2-Hydroxyglutarate + Quinone <=> 2-Oxoglutarate + Hydroquinone (R12217, EC 1.1.5.13). Catalysed by (S)-2-hydroxyglutarate dehydrogenase: lhgD_2 (SBC2_52270).
* Glutarate => Glutaryl-CoA. Glutarate + Succinyl-CoA <=> Glutaryl-CoA + Succinate (R13035, EC 2.8.3.-). Catalysed by glutaryl-CoA transferase: uctC_2 (SBC2_30820).
* Glutaryl-CoA => Crotonoyl-CoA. Glutaryl-CoA + Electron-transferring flavoprotein <=> Crotonoyl-CoA + Reduced electron-transferring flavoprotein + CO2 (R02488, EC 1.3.8.6). Catalysed by glutaryl-CoA dehydrogenase: mmgC_1 (SBC2_29850).
* Crotonoyl-CoA => (S)-3-Hydroxybutanoyl-CoA. (S)-3-Hydroxybutanoyl-CoA <=> Crotonoyl-CoA + H2O (R03026, EC 4.2.1.17). Catalysed by enoyl-CoA hydratase: echA8_1 (SBC2_31310).
* Acetoacetyl-CoA => Acetyl-CoA. 2 Acetyl-CoA <=> CoA + Acetoacetyl-CoA (R00238, EC 2.3.1.16, 2.3.1.9). Catalysed by acetyl-CoA C-acetyltransferase: thlA_1 (SBC2_01850), bktB_1 (SBC2_09090), fadA_2 (SBC2_18570), bktB_2 (SBC2_20660), phaA (SBC2_20710), fadI (SBC2_21980), pcaF_2 (SBC2_48890), fadA_3 (SBC2_48950), bktB_3 (SBC2_52180), thlA_2 (SBC2_68930).
* D-Lysine <=> 6-Amino-2-oxohexanoate (R13034). Catalysed by D-lysine oxidase: dadA1_2 (SBC2_19160), dadA1_4 (SBC2_38610).
* Delta1-Piperideine-2-carboxylate => L-Pipecolate. L-Pipecolate + NADP+ <=> Delta1-Piperideine-2-carboxylate + NADPH + H+ (R02203, EC 1.5.1.1). Catalysed by 1-piperideine-2-carboxylate/1-pyrroline-2-carboxylate reductase [NAD(P)H]: ocd_1 (SBC2_64960).
* L-2-Aminoadipate 6-semialdehyde <=> L-2-Aminoadipate (R13037). Catalysed by L-aminoadipate-semialdehyde dehydrogenase: gabD_4 (SBC2_59740).
* [Dihydrolipoyllysine-residue succinyltransferase] S-glutaryldihydrolipoyllysine => Glutaryl-CoA. Glutaryl-CoA + Enzyme N6-(dihydrolipoyl)lysine <=> CoA + [Dihydrolipoyllysine-residue succinyltransferase] S-glutaryldihydrolipoyllysine (R02571, EC 2.3.1.61). Catalysed by 2-oxoglutarate dehydrogenase E2 component (dihydrolipoamide succinyltransferase): sucB (SBC2_22210).
* Enzyme N6-(dihydrolipoyl)lysine => Enzyme N6-(lipoyl)lysine. Enzyme N6-(dihydrolipoyl)lysine + NAD+ <=> Enzyme N6-(lipoyl)lysine + NADH + H+ (R07618, EC 1.8.1.4). Catalysed by dihydrolipoyl dehydrogenase: sthA (SBC2_13150), lpdG (SBC2_22200), lpd (SBC2_65220).
* Delta1-Piperideine-2-carboxylate => L-Pipecolate. L-Pipecolate + NAD+ <=> Delta1-Piperideine-2-carboxylate + NADH + H+ (R02201, EC 1.5.1.1). Catalysed by 1-piperideine-2-carboxylate/1-pyrroline-2-carboxylate reductase [NAD(P)H]: ocd_1.
* 4-Trimethylammoniobutanal => 4-Trimethylammoniobutanoate. 4-Trimethylammoniobutanal + NAD+ + H2O <=> 4-Trimethylammoniobutanoate + NADH + H+ (R03283, EC 1.2.1.3). Catalysed by aldehyde dehydrogenase (NAD+): puuC_1 (SBC2_27700), betB_1 (SBC2_41070), puuC_2 (SBC2_49800), ald_2 (SBC2_51200), ald_3 (SBC2_51210), tgnC_2 (SBC2_54940), puuC_3 (SBC2_60130), betB_3 (SBC2_63940).
* 4-Trimethylammoniobutanoate => Carnitine. 4-Trimethylammoniobutanoate + 2-Oxoglutarate + Oxygen <=> Carnitine + Succinate + CO2 (R02397, EC 1.14.11.1). Catalysed by gamma-butyrobetaine dioxygenase: SBC2_45160.

Name of this pathway: Lysine degradation - Caballeronia sp. SBC2
KEGG pathway caba00310
Class: Metabolism > Amino acid metabolism
